Valine, leucine and isoleucine biosynthesis in Oscillibacter sp. CAG:241 62 21 (metagenomic species pangenome msp_0121)
Subsystem of Gut microbiome atlas model msp_0121, a genome-scale metabolic model of Oscillibacter sp. CAG:241 62 21 (metagenomic species pangenome msp_0121). It holds 12 reactions.
The model file names no subsystems; reactions are grouped by the subsystem or pathway that their identifiers have in BiGG, VMH, KEGG or MetaCyc, so a group may be only a fragment of its pathway.

reaction | equation | compartment | EC | gene rule | PMID
rxn00735 | NADH + CO2 + 2-Oxobutyrate ⇌ NAD + D-erythro-3-Methylmalate | cytosol | 1.1.1.85 | - | -
rxn02751 | H2O + Citraconate ⇌ D-erythro-3-Methylmalate | cytosol | - | - | -
rxn00902: 3-Carboxy-3-hydroxy-4-methylpentanoate 3-methyl-2-oxobutanoate-lyase | H2O + Acetyl-CoA + 3-Methyl-2-oxobutanoate → CoA + H+ + 2-Isopropylmalate | cytosol | 2.3.3.13, 4.1.3.12 | - | -
rxn02789: 2-Isopropylmalate hydro-lyase | 2-Isopropylmalate ⇌ H2O + 2-Isopropylmaleate | cytosol | 4.2.1.33 | - | -
rxn02811: 3-Isopropylmalate hydro-lyase | 3-Isopropylmalate ⇌ H2O + 2-Isopropylmaleate | cytosol | 4.2.1.33 | - | -
rxn02749: (R)-2-Methylmalate hydro-lyase | D-Citramalate ⇌ H2O + Citraconate | cytosol | 4.2.1.35 | - | -
rxn03062: 3-Isopropylmalate:NAD+ oxidoreductase | NAD + 3-Isopropylmalate ⇌ NADH + H+ + 2-isopropyl-3-oxosuccinate | cytosol | 1.1.1.85 | - | -
rxn03068: (R)-2,3-Dihydroxy-3-methylbutanoate:NADP+ oxidoreductase | NADPH + H+ + 2-Oxo-3-hydroxyisovalerate → NADP + 2,3-Dihydroxy-isovalerate | cytosol | 1.1.1.86 | - | -
rxn08043: 2-aceto-2-hydroxybutanoate synthase | Pyruvate + H+ + 2-Oxobutyrate → CO2 + 2-Aceto-2-hydroxybutanoate | cytosol | 4.1.3.18 | - | -
rxn03436: (S)-2-Aceto-2-hydroxybutanoate:NADP+ oxidoreductase (isomerizing) | 2-Aceto-2-hydroxybutanoate ⇌ (R)-3-Hydroxy-3-methyl-2-oxopentanoate | cytosol | 1.1.1.86, 5.4.99.3 | - | -
rxn03435: (R)-2,3-Dihydroxy-3-methylpentanoate:NADP+ oxidoreductase | NADPH + H+ + (R)-3-Hydroxy-3-methyl-2-oxopentanoate → NADP + 2,3-Dihydroxy-3-methylvalerate | cytosol | 1.1.1.86 | - | -
rxn03437: (R)-2,3-Dihydroxy-3-methylpentanoate hydro-lyase | 2,3-Dihydroxy-3-methylvalerate → H2O + 3MOP | cytosol | 4.2.1.9 | - | -